ADP-L-glycero-beta-D-manno-heptose biosynthesis in Marivirga sericea

Class: Nucleotide-sugar biosynthesis. Proteins placed by automatic annotation (unreviewed entries).

Sub-pathway: ADP-L-glycero-beta-D-manno-heptose from D-glycero-beta-D-manno-heptose 7-phosphate
Step 4 of 4: ADP-glyceromanno-heptose 6-epimerase (EC 5.1.3.20). Genes: hldD (SAMN05661096_02149, A0A1X7JYR2)
  ADP-D-glycero-beta-D-manno-heptose = ADP-L-glycero-beta-D-manno-heptose [RHEA:17577]
